MapMan bin: RNA biosynthesis (part 1 of 3)
Species: Helianthus annuus
Database: MapMan bin assignment (PLAZA 5.0)
Identifier: 15
Child terms with annotated genes: RNA biosynthesis > DNA-dependent RNA polymerase (Pol) complexes (42); RNA biosynthesis > RNA polymerase I-dependent transcription (10); RNA biosynthesis > RNA polymerase II-dependent transcription (246); RNA biosynthesis > RNA polymerase III-dependent transcription (30); RNA biosynthesis > transcriptional regulation (2782); RNA biosynthesis > organelle machinery (90)

RNA biosynthesis > DNA-dependent RNA polymerase (Pol) complexes (42):
- HanXRQChr01g0005731
- HanXRQChr01g0011481
- HanXRQChr01g0016491
- HanXRQChr01g0022531
- HanXRQChr01g0031051
- HanXRQChr03g0070231
- HanXRQChr03g0085031
- HanXRQChr03g0092451
- HanXRQChr03g0092471
- HanXRQChr04g0103651
- HanXRQChr04g0106851
- HanXRQChr04g0107401
- HanXRQChr04g0108041
- HanXRQChr04g0108631
- HanXRQChr04g0119011
- HanXRQChr04g0119821
- HanXRQChr04g0124051
- HanXRQChr05g0138911
- HanXRQChr05g0145921
- HanXRQChr06g0165071
- HanXRQChr06g0183351
- HanXRQChr08g0230641
- HanXRQChr09g0248471
- HanXRQChr09g0256561
- HanXRQChr09g0257491
- HanXRQChr09g0259961
- HanXRQChr09g0262301
- HanXRQChr10g0287421
- HanXRQChr10g0290381
- HanXRQChr11g0320381
- HanXRQChr11g0323871
- HanXRQChr13g0405101
- HanXRQChr13g0424551
- HanXRQChr14g0445611
- HanXRQChr15g0468731
- HanXRQChr15g0471591
- HanXRQChr15g0481481
- HanXRQChr15g0482411
- HanXRQChr15g0484591
- HanXRQChr16g0530591
- HanXRQChr16g0532841
- HanXRQChr17g0563991

RNA biosynthesis > RNA polymerase I-dependent transcription (10):
- HanXRQChr02g0054021
- HanXRQChr10g0312341
- HanXRQChr16g0505251
- HanXRQChr16g0505241
- HanXRQChr16g0510861
- HanXRQChr10g0309901
- HanXRQChr09g0255131
- HanXRQChr11g0328481
- HanXRQChr05g0145521
- HanXRQChr09g0270331

RNA biosynthesis > RNA polymerase II-dependent transcription (246):
HanXRQChr01g0005521 HanXRQChr16g0518201 HanXRQChr03g0066031 HanXRQChr09g0255491 HanXRQChr08g0213241 HanXRQChr15g0464491 HanXRQChr15g0489541 HanXRQChr08g0223361 HanXRQChr04g0109851 HanXRQChr13g0406701 HanXRQChr01g0007661 HanXRQChr17g0540751 HanXRQChr06g0178201 HanXRQChr16g0529571 HanXRQChr02g0043631 HanXRQChr15g0470051 HanXRQChr12g0362901 HanXRQChr11g0341281 HanXRQChr13g0411361 HanXRQChr05g0157271 HanXRQChr11g0327651 HanXRQChr02g0053121 HanXRQChr06g0168691 HanXRQChr12g0354081 HanXRQChr06g0172701
HanXRQChr17g0534221 HanXRQChr09g0237811 HanXRQChr15g0488891 HanXRQChr07g0206911 HanXRQChr13g0417131 HanXRQChr12g0371331 HanXRQChr17g0564941 HanXRQChr17g0552251 HanXRQChr04g0124171 HanXRQChr06g0172711 HanXRQChr12g0374021 HanXRQChr08g0226911 HanXRQChr03g0093461 HanXRQChr09g0273301 HanXRQChr05g0156781 HanXRQChr03g0062551 HanXRQChr09g0266021 HanXRQChr06g0173421 HanXRQChr11g0347351 HanXRQChr10g0282751 HanXRQChr05g0160211 HanXRQChr02g0032251 HanXRQChr09g0269861 HanXRQChr04g0104391 HanXRQChr14g0441321
HanXRQChr12g0379731 HanXRQChr12g0359691 HanXRQChr05g0152051 HanXRQChr12g0373001 HanXRQChr09g0277431 HanXRQChr13g0401921 HanXRQChr05g0129761 HanXRQChr01g0003921 HanXRQChr13g0389031 HanXRQChr04g0108291 HanXRQChr05g0129341 HanXRQChr17g0536381 HanXRQChr06g0180281 HanXRQChr09g0276241 HanXRQChr08g0225241 HanXRQChr15g0482511 HanXRQChr09g0252621 HanXRQChr03g0082351 HanXRQChr14g0441931 HanXRQChr16g0502041 HanXRQChr13g0409611 HanXRQChr12g0359391 HanXRQChr12g0385591 HanXRQChr03g0080491 HanXRQChr15g0486831
HanXRQChr02g0033771 HanXRQChr17g0533461 HanXRQChr08g0220321 HanXRQChr16g0532671 HanXRQChr17g0560851 HanXRQChr12g0365431 HanXRQChr10g0306291 HanXRQChr10g0277741 HanXRQChr01g0010401 HanXRQChr14g0440851 HanXRQChr01g0010561 HanXRQChr07g0195931 HanXRQChr15g0489361 HanXRQChr14g0436751 HanXRQChr17g0543821 HanXRQChr08g0207771 HanXRQChr12g0384191 HanXRQChr04g0094561 HanXRQChr10g0310371 HanXRQChr10g0285841 HanXRQChr09g0269851 HanXRQChr14g0453401 HanXRQChr08g0226671 HanXRQChr08g0231361 HanXRQChr12g0360941
HanXRQChr17g0566691 HanXRQChr06g0171921 HanXRQChr11g0323641 HanXRQChr07g0189681 HanXRQChr04g0125591 HanXRQChr01g0015361 HanXRQChr03g0060221 HanXRQChr04g0094421 HanXRQChr09g0266561 HanXRQChr17g0568081 HanXRQChr07g0189991 HanXRQChr04g0099971 HanXRQChr10g0298511 HanXRQChr10g0316901 HanXRQChr12g0375811 HanXRQChr10g0283361 HanXRQChr09g0274291 HanXRQChr06g0163691 HanXRQChr03g0077311 HanXRQChr17g0567351 HanXRQChr03g0084861 HanXRQChr10g0315041 HanXRQChr15g0492651 HanXRQChr17g0568561 HanXRQChr15g0475831
HanXRQChr12g0360501 HanXRQChr17g0568571 HanXRQChr10g0282901 HanXRQChr11g0327791 HanXRQChr03g0069461 HanXRQChr08g0219361 HanXRQChr10g0298481 HanXRQChr10g0304991 HanXRQChr10g0301091 HanXRQChr06g0184031 HanXRQChr07g0199731 HanXRQChr10g0292801 HanXRQChr13g0405321 HanXRQChr05g0153841 HanXRQChr13g0394111 HanXRQChr12g0362511 HanXRQChr16g0527301 HanXRQChr06g0165951 HanXRQChr13g0426551 HanXRQChr17g0568431 HanXRQChr17g0569351 HanXRQChr03g0082361 HanXRQChr15g0480011 HanXRQChr03g0063191 HanXRQChr10g0286451
HanXRQChr06g0165421 HanXRQChr13g0422931 HanXRQChr03g0091651 HanXRQChr12g0372211 HanXRQChr07g0188451 HanXRQChr17g0537631 HanXRQChr12g0368311 HanXRQChr09g0262591 HanXRQChr15g0464031 HanXRQChr16g0501411 HanXRQChr02g0055911 HanXRQChr14g0441401 HanXRQChr15g0476641 HanXRQChr08g0214261 HanXRQChr12g0373181 HanXRQChr17g0564021 HanXRQChr13g0405791 HanXRQChr04g0125631 HanXRQChr13g0413231 HanXRQChr04g0125191 HanXRQChr06g0170531 HanXRQChr14g0433041 HanXRQChr15g0469221 HanXRQChr01g0010631 HanXRQChr15g0470091
HanXRQChr04g0127651 HanXRQChr12g0385551 HanXRQChr12g0381471 HanXRQChr03g0090511 HanXRQChr01g0026901 HanXRQChr06g0177661 HanXRQChr10g0280571 HanXRQChr02g0055261 HanXRQChr05g0157511 HanXRQChr01g0021601 HanXRQChr05g0140931 HanXRQChr11g0334701 HanXRQChr10g0311861 HanXRQChr04g0096861 HanXRQChr04g0110521 HanXRQChr17g0552241 HanXRQChr07g0205051 HanXRQChr01g0026751 HanXRQChr04g0104201 HanXRQChr14g0437971 HanXRQChr17g0560221 HanXRQChr13g0410001 HanXRQChr03g0070011 HanXRQChr03g0080781 HanXRQChr10g0314441
HanXRQChr09g0237911 HanXRQChr07g0194031 HanXRQChr12g0360181 HanXRQChr03g0087681 HanXRQChr09g0244521 HanXRQChr05g0162901 HanXRQChr03g0078061 HanXRQChr02g0035141 HanXRQChr10g0281481 HanXRQChr04g0126081 HanXRQChr16g0505421 HanXRQChr06g0163731 HanXRQChr10g0278361 HanXRQChr13g0424501 HanXRQChr10g0281231 HanXRQChr01g0024771 HanXRQChr01g0025141 HanXRQChr03g0063021 HanXRQChr13g0414661 HanXRQChr12g0375331 HanXRQChr17g0537641 HanXRQChr16g0511231 HanXRQChr03g0069271 HanXRQChr10g0285201 HanXRQChr11g0342131
HanXRQChr01g0016721 HanXRQChr11g0322641 HanXRQChr04g0094601 HanXRQChr04g0118421 HanXRQChr02g0051621 HanXRQChr14g0460591 HanXRQChr15g0468931 HanXRQChr13g0410791 HanXRQChr08g0219611 HanXRQChr13g0396441 HanXRQChr05g0143271 HanXRQChr01g0000811 HanXRQChr01g0021661 HanXRQChr06g0177131 HanXRQChr17g0537651 HanXRQChr12g0357371 HanXRQChr08g0212681 HanXRQChr08g0216851 HanXRQChr12g0385431 HanXRQChr11g0353851 HanXRQChr02g0046221

RNA biosynthesis > RNA polymerase III-dependent transcription (30):
HanXRQChr16g0505421, HanXRQChr04g0118861, HanXRQChr08g0212881, HanXRQChr06g0163721, HanXRQChr03g0069271, HanXRQChr03g0081311, HanXRQChr13g0406831, HanXRQChr05g0135721, HanXRQChr09g0266911, HanXRQChr06g0163751, HanXRQChr04g0122251, HanXRQChr10g0304161, HanXRQChr04g0103661, HanXRQChr03g0081131, HanXRQChr10g0301861, HanXRQChr07g0205761, HanXRQChr04g0095481, HanXRQChr07g0188711, HanXRQChr17g0548851, HanXRQChr09g0262111, HanXRQChr10g0308101, HanXRQChr17g0553321, HanXRQChr07g0189871, HanXRQChr17g0537091, HanXRQChr06g0163701,
HanXRQChr10g0304991, HanXRQChr08g0209021, HanXRQChr12g0354101, HanXRQChr10g0289001, HanXRQChr15g0497081

RNA biosynthesis > transcriptional regulation (2782):
HanXRQChr13g0393591, HanXRQChr00c0028g0571141, HanXRQChr12g0355401, HanXRQChr11g0320271, HanXRQChr06g0167481, HanXRQChr11g0353241, HanXRQChr09g0271501, HanXRQChr07g0196571, HanXRQChr09g0248741, HanXRQChr02g0057551, HanXRQChr05g0134731, HanXRQChr14g0460631, HanXRQChr06g0174771, HanXRQChr11g0320391, HanXRQChr15g0486051, HanXRQChr11g0330071, HanXRQChr03g0082231, HanXRQChr03g0069011, HanXRQChr04g0114011, HanXRQChr15g0474001, HanXRQChr16g0517151, HanXRQChr10g0291921, HanXRQChr07g0199311, HanXRQChr13g0395521, HanXRQChr09g0266671,
HanXRQChr09g0264541, HanXRQChr10g0282211, HanXRQChr13g0389721, HanXRQChr10g0283931, HanXRQChr17g0542741, HanXRQChr02g0053181, HanXRQChr04g0110101, HanXRQChr16g0502521, HanXRQChr01g0030371, HanXRQChr04g0121641, HanXRQChr03g0060081, HanXRQChr03g0093191, HanXRQChr03g0090191, HanXRQChr16g0500361, HanXRQChr06g0173111, HanXRQChr04g0094951, HanXRQChr01g0015021, HanXRQChr04g0114871, HanXRQChr05g0147691, HanXRQChr08g0209051, HanXRQChr03g0064181, HanXRQChr15g0483111, HanXRQChr06g0174821, HanXRQChr09g0271141, HanXRQChr04g0105851,
HanXRQChr11g0324121, HanXRQChr04g0125451, HanXRQChr08g0229741, HanXRQChr08g0235821, HanXRQChr15g0495251, HanXRQChr02g0048511, HanXRQChr02g0054331, HanXRQChr04g0112141, HanXRQChr06g0173811, HanXRQChr01g0017341, HanXRQChr05g0133741, HanXRQChr07g0191521, HanXRQChr09g0264401, HanXRQChr15g0487871, HanXRQChr06g0167091, HanXRQChr12g0357431, HanXRQChr02g0039691, HanXRQChr12g0381601, HanXRQChr10g0318381, HanXRQChr08g0220421, HanXRQChr17g0551971, HanXRQChr11g0346711, HanXRQChr11g0324491, HanXRQChr03g0069071, HanXRQChr17g0545701,
HanXRQChr05g0146411, HanXRQChr10g0306471, HanXRQChr17g0562621, HanXRQChr16g0529501, HanXRQChr05g0133051, HanXRQChr10g0318311, HanXRQChr12g0382221, HanXRQChr15g0467951, HanXRQChr06g0185341, HanXRQChr09g0262941, HanXRQChr09g0245101, HanXRQChr14g0431671, HanXRQChr05g0145971, HanXRQChr13g0423101, HanXRQChr10g0280021, HanXRQChr09g0258291, HanXRQChr10g0304461, HanXRQChr07g0195621, HanXRQChr04g0095941, HanXRQChr11g0339211, HanXRQChr12g0376671, HanXRQChr08g0236301, HanXRQChr17g0537931, HanXRQChr05g0134191, HanXRQChr12g0380801,
HanXRQChr11g0350621, HanXRQChr10g0277701, HanXRQChr09g0265161, HanXRQChr11g0338671, HanXRQChr05g0130851, HanXRQChr11g0322001, HanXRQChr04g0106791, HanXRQChr08g0230591, HanXRQChr16g0500941, HanXRQChr17g0570581, HanXRQChr10g0290491, HanXRQChr11g0323861, HanXRQChr12g0362001, HanXRQChr02g0043731, HanXRQChr14g0440401, HanXRQChr11g0336031, HanXRQChr05g0143261, HanXRQChr16g0509251, HanXRQChr03g0087661, HanXRQChr16g0501201, HanXRQChr11g0322981, HanXRQChr06g0169281, HanXRQChr04g0113641, HanXRQChr13g0423091, HanXRQChr12g0370671,
HanXRQChr15g0467091, HanXRQChr13g0398561, HanXRQChr14g0460171, HanXRQChr06g0164221, HanXRQChr12g0364951, HanXRQChr04g0116311, HanXRQChr11g0343921, HanXRQChr16g0501271, HanXRQChr15g0466091, HanXRQChr15g0495971, HanXRQChr13g0420651, HanXRQChr05g0151331, HanXRQChr16g0522651, HanXRQChr05g0139911, HanXRQChr00c1184g0578751, HanXRQChr14g0429291, HanXRQChr03g0091421, HanXRQChr17g0540871, HanXRQChr12g0381451, HanXRQChr15g0496731, HanXRQChr05g0153381, HanXRQChr02g0048171, HanXRQChr11g0325771, HanXRQChr10g0281141, HanXRQChr13g0393541,
HanXRQChr07g0192771, HanXRQChr13g0401771, HanXRQChr13g0407761, HanXRQChr03g0060321, HanXRQChr11g0337681, HanXRQChr17g0547571, HanXRQChr04g0122131, HanXRQChr14g0432531, HanXRQChr11g0346631, HanXRQChr10g0293131, HanXRQChr03g0070551, HanXRQChr09g0263211, HanXRQChr01g0011131, HanXRQChr05g0154941, HanXRQChr06g0169341, HanXRQChr10g0296361, HanXRQChr13g0422081, HanXRQChr09g0253771, HanXRQChr07g0192311, HanXRQChr16g0517211, HanXRQChr16g0515661, HanXRQChr06g0166621, HanXRQChr11g0351651, HanXRQChr09g0252801, HanXRQChr03g0071411,
HanXRQChr14g0443941, HanXRQChr10g0284191, HanXRQChr07g0190781, HanXRQChr03g0061681, HanXRQChr05g0144581, HanXRQChr11g0325441, HanXRQChr14g0460621, HanXRQChr05g0155241, HanXRQChr10g0311841, HanXRQChr07g0205971, HanXRQChr01g0012251, HanXRQChr02g0046741, HanXRQChr13g0395551, HanXRQChr12g0374261, HanXRQChr15g0489261, HanXRQChr11g0327521, HanXRQChr13g0406881, HanXRQChr01g0007431, HanXRQChr16g0529471, HanXRQChr11g0338871, HanXRQChr09g0249411, HanXRQChr15g0472391, HanXRQChr16g0497961, HanXRQChr01g0002091, HanXRQChr09g0266601,
HanXRQChr17g0541861, HanXRQChr13g0426641, HanXRQChr05g0141001, HanXRQChr10g0315701, HanXRQChr10g0285601, HanXRQChr13g0422151, HanXRQChr10g0315271, HanXRQChr15g0479291, HanXRQChr01g0010241, HanXRQChr10g0305011, HanXRQChr13g0402161, HanXRQChr10g0288751, HanXRQChr07g0199011, HanXRQChr10g0292681, HanXRQChr16g0516661, HanXRQChr11g0328091, HanXRQChr11g0353721, HanXRQChr13g0422271, HanXRQChr08g0213791, HanXRQChr13g0395561, HanXRQChr16g0517091, HanXRQChr06g0168671, HanXRQChr09g0265331, HanXRQChr08g0213201, HanXRQChr07g0187031,
HanXRQChr15g0488281, HanXRQChr03g0083181, HanXRQChr04g0125871, HanXRQChr16g0515771, HanXRQChr09g0265291, HanXRQChr04g0123341, HanXRQChr07g0189401, HanXRQChr09g0250411, HanXRQChr05g0160171, HanXRQChr17g0545711, HanXRQChr14g0427721, HanXRQChr13g0388551, HanXRQChr12g0358091, HanXRQChr04g0109421, HanXRQChr01g0016011, HanXRQChr10g0318571, HanXRQChr11g0352091, HanXRQChr02g0058551, HanXRQChr09g0238551, HanXRQChr04g0099161, HanXRQChr04g0113221, HanXRQChr16g0531481, HanXRQChr10g0293291, HanXRQChr11g0330981, HanXRQChr01g0009791,
HanXRQChr07g0186451, HanXRQChr09g0254281, HanXRQChr04g0119191, HanXRQChr09g0255961, HanXRQChr15g0487771, HanXRQChr02g0042561, HanXRQChr16g0513221, HanXRQChr01g0012181, HanXRQChr06g0173011, HanXRQChr02g0059481, HanXRQChr02g0052131, HanXRQChr04g0100411, HanXRQChr10g0312891, HanXRQChr01g0009621, HanXRQChr03g0089711, HanXRQChr13g0396571, HanXRQChr04g0117361, HanXRQChr04g0120121, HanXRQChr17g0541821, HanXRQChr01g0007251, HanXRQChr03g0089801, HanXRQChr09g0270851, HanXRQChr14g0427451, HanXRQChr05g0148191, HanXRQChr13g0398191,
HanXRQChr03g0083101, HanXRQChr05g0137131, HanXRQChr06g0168561, HanXRQChr09g0249451, HanXRQChr09g0276941, HanXRQChr10g0286231, HanXRQChr07g0203651, HanXRQChr17g0548381, HanXRQChr02g0051461, HanXRQChr13g0403931, HanXRQChr06g0173021, HanXRQChr10g0303841, HanXRQChr01g0028941, HanXRQChr08g0236231, HanXRQChr15g0464261, HanXRQChr02g0047101, HanXRQChr09g0275931, HanXRQChr08g0222651, HanXRQChr15g0496631, HanXRQChr01g0000041, HanXRQChr06g0165781, HanXRQChr04g0104571, HanXRQChr08g0223681, HanXRQChr02g0048661, HanXRQChr05g0133731,
HanXRQChr04g0112201, HanXRQChr16g0506391, HanXRQChr16g0531071, HanXRQChr03g0093871, HanXRQChr06g0166721, HanXRQChr17g0567551, HanXRQChr02g0051231, HanXRQChr12g0370811, HanXRQChr10g0291281, HanXRQChr12g0371271, HanXRQChr11g0344561, HanXRQChr13g0417671, HanXRQChr02g0045071, HanXRQChr12g0362141, HanXRQChr13g0414051, HanXRQChr14g0455321, HanXRQChr16g0528191, HanXRQChr08g0236891, HanXRQChr02g0040821, HanXRQChr07g0186481, HanXRQChr13g0425201, HanXRQChr17g0538691, HanXRQChr17g0536101, HanXRQChr15g0464061, HanXRQChr12g0358031,
HanXRQChr01g0012711, HanXRQChr14g0439931, HanXRQChr16g0516351, HanXRQChr05g0153001, HanXRQChr11g0351351, HanXRQChr11g0342071, HanXRQChr17g0535351, HanXRQChr16g0519321, HanXRQChr06g0175041, HanXRQChr15g0489041, HanXRQChr15g0483451, HanXRQChr02g0048501, HanXRQChr17g0556771, HanXRQChr05g0163601, HanXRQChr09g0251191, HanXRQChr10g0291161, HanXRQChr12g0362041, HanXRQChr17g0541581, HanXRQChr05g0129261, HanXRQChr09g0263761, HanXRQChr05g0131121, HanXRQChr08g0223671, HanXRQChr12g0360321, HanXRQChr10g0313311, HanXRQChr06g0183441,
HanXRQChr04g0109271, HanXRQChr02g0050641, HanXRQChr13g0425181, HanXRQChr11g0338571, HanXRQChr05g0141241, HanXRQChr07g0205591, HanXRQChr05g0140421, HanXRQChr07g0192871, HanXRQChr09g0269871, HanXRQChr12g0362971, HanXRQChr01g0029731, HanXRQChr11g0322761, HanXRQChr08g0224541, HanXRQChr05g0158111, HanXRQChr09g0254411, HanXRQChr13g0417761, HanXRQChr12g0363901, HanXRQChr16g0531061, HanXRQChr07g0190151, HanXRQChr17g0558401, HanXRQChr13g0393561, HanXRQChr17g0545981, HanXRQChr05g0128761, HanXRQChr16g0531041, HanXRQChr14g0440921,
HanXRQChr15g0489051, HanXRQChr01g0030921, HanXRQChr02g0055931, HanXRQChr09g0254111, HanXRQChr15g0483001, HanXRQChr16g0517401, HanXRQChr01g0019961, HanXRQChr11g0320331, HanXRQChr03g0062161, HanXRQChr04g0109041, HanXRQChr10g0301711, HanXRQChr09g0264761, HanXRQChr09g0255691, HanXRQChr04g0125841, HanXRQChr16g0501311, HanXRQChr06g0175911, HanXRQChr10g0303951, HanXRQChr10g0289021, HanXRQChr07g0192941, HanXRQChr17g0554961, HanXRQChr11g0327541, HanXRQChr17g0536121, HanXRQChr07g0191551, HanXRQChr10g0315731, HanXRQChr17g0536291,
HanXRQChr17g0558531, HanXRQChr14g0461841, HanXRQChr16g0532031, HanXRQChr02g0058911, HanXRQChr06g0168641, HanXRQChr01g0027631, HanXRQChr05g0149451, HanXRQChr12g0376421, HanXRQChr06g0167061, HanXRQChr08g0213761, HanXRQChr17g0554691, HanXRQChr01g0029831, HanXRQChr14g0455811, HanXRQChr16g0501481, HanXRQChr12g0379931, HanXRQChr14g0438311, HanXRQChr15g0477251, HanXRQChr04g0106811, HanXRQChr07g0192931, HanXRQChr16g0516791, HanXRQChr08g0214321, HanXRQChr02g0053591, HanXRQChr01g0023491, HanXRQChr15g0476251, HanXRQChr09g0266611,
HanXRQChr01g0027081, HanXRQChr09g0252051, HanXRQChr08g0230441, HanXRQChr11g0323821, HanXRQChr02g0054761, HanXRQChr13g0388001, HanXRQChr08g0217191, HanXRQChr02g0039141, HanXRQChr15g0485181, HanXRQChr09g0262201, HanXRQChr17g0546901, HanXRQChr16g0518881, HanXRQChr11g0334461, HanXRQChr08g0224011, HanXRQChr15g0472611, HanXRQChr14g0448301, HanXRQChr07g0195631, HanXRQChr10g0294011, HanXRQChr10g0316881, HanXRQChr15g0474581, HanXRQChr02g0033271, HanXRQChr14g0449851, HanXRQChr16g0513391, HanXRQChr07g0190701, HanXRQChr07g0191201,
HanXRQChr03g0093831, HanXRQChr02g0040661, HanXRQChr05g0156361, HanXRQChr15g0473021, HanXRQChr17g0549601, HanXRQChr17g0540851, HanXRQChr09g0272741, HanXRQChr04g0104881, HanXRQChr15g0474211, HanXRQChr17g0559401, HanXRQChr11g0336511, HanXRQChr04g0116911, HanXRQChr16g0512241, HanXRQChr10g0285411, HanXRQChr12g0372781, HanXRQChr03g0060441, HanXRQChr12g0360201, HanXRQChr16g0520341, HanXRQChr15g0467071, HanXRQChr10g0296881, HanXRQChr12g0376231, HanXRQChr04g0122691, HanXRQChr07g0193181, HanXRQChr11g0348481, HanXRQChr01g0008621,
HanXRQChr01g0017081, HanXRQChr16g0508551, HanXRQChr09g0248881, HanXRQChr07g0200901, HanXRQChr05g0158091, HanXRQChr10g0305071, HanXRQChr03g0083631, HanXRQChr01g0005291, HanXRQChr02g0049981, HanXRQChr14g0440801, HanXRQChr03g0079901, HanXRQChr05g0160681, HanXRQChr07g0195691, HanXRQChr13g0418221, HanXRQChr14g0445391, HanXRQChr05g0153641, HanXRQChr15g0489481, HanXRQChr16g0509031, HanXRQChr05g0158201, HanXRQChr10g0319661, HanXRQChr14g0435771, HanXRQChr13g0402221, HanXRQChr17g0570451, HanXRQChr17g0546041, HanXRQChr15g0495861,
HanXRQChr01g0017641, HanXRQChr04g0109511, HanXRQChr09g0260121, HanXRQChr05g0163341, HanXRQChr15g0467911, HanXRQChr05g0155911, HanXRQChr03g0077891, HanXRQChr08g0216521, HanXRQChr08g0221101, HanXRQChr13g0417091, HanXRQChr14g0456481, HanXRQChr10g0316241, HanXRQChr13g0415021, HanXRQChr16g0531891, HanXRQChr13g0396051, HanXRQChr08g0234951, HanXRQChr13g0412791, HanXRQChr15g0478161, HanXRQChr04g0102801, HanXRQChr11g0321991, HanXRQChr02g0054381, HanXRQChr06g0166521, HanXRQChr04g0122851, HanXRQChr11g0338861, HanXRQChr17g0551561,
HanXRQChr02g0040221, HanXRQChr10g0303811, HanXRQChr09g0264411, HanXRQChr08g0219711, HanXRQChr13g0388691, HanXRQChr16g0518611, HanXRQChr04g0121061, HanXRQChr05g0144891, HanXRQChr08g0223531, HanXRQChr15g0492441, HanXRQChr10g0313141, HanXRQChr06g0174721, HanXRQChr08g0212091, HanXRQChr12g0378351, HanXRQChr13g0397761, HanXRQChr03g0088091, HanXRQChr09g0246621, HanXRQChr15g0479261, HanXRQChr13g0410811, HanXRQChr17g0544091, HanXRQChr08g0228631, HanXRQChr08g0235681, HanXRQChr01g0018281, HanXRQChr07g0202281, HanXRQChr08g0224321,
HanXRQChr02g0043891, HanXRQChr08g0232231, HanXRQChr12g0362221, HanXRQChr08g0218871, HanXRQChr16g0509771, HanXRQChr10g0297561, HanXRQChr13g0395281, HanXRQChr06g0172921, HanXRQChr06g0182371, HanXRQChr03g0071311, HanXRQChr01g0030181, HanXRQChr17g0541811, HanXRQChr12g0373831, HanXRQChr02g0036381, HanXRQChr15g0497141, HanXRQChr02g0038981, HanXRQChr17g0566041, HanXRQChr02g0040991, HanXRQChr17g0563721, HanXRQChr05g0137501, HanXRQChr17g0553701, HanXRQChr17g0564191, HanXRQChr02g0035781, HanXRQChr07g0199861, HanXRQChr12g0385471,
HanXRQChr02g0055871, HanXRQChr16g0517641, HanXRQChr11g0333051, HanXRQChr04g0110151, HanXRQChr09g0261611, HanXRQChr01g0000831, HanXRQChr15g0475651, HanXRQChr15g0482231, HanXRQChr03g0084051, HanXRQChr03g0082851, HanXRQChr04g0114971, HanXRQChr09g0259531, HanXRQChr11g0324871, HanXRQChr10g0306981, HanXRQChr15g0488881, HanXRQChr13g0404681, HanXRQChr09g0261981, HanXRQChr12g0374051, HanXRQChr09g0263321, HanXRQChr09g0264301, HanXRQChr03g0065501, HanXRQChr11g0323021, HanXRQChr03g0075111, HanXRQChr04g0103221, HanXRQChr11g0324061,
HanXRQChr17g0554511, HanXRQChr08g0232161, HanXRQChr14g0430761, HanXRQChr09g0260731, HanXRQChr13g0399601, HanXRQChr17g0567561, HanXRQChr15g0475501, HanXRQChr07g0186441, HanXRQChr17g0544331, HanXRQChr16g0501791, HanXRQChr12g0360291, HanXRQChr15g0496971, HanXRQChr11g0324071, HanXRQChr09g0273361, HanXRQChr01g0028801, HanXRQChr10g0318961, HanXRQChr01g0030841, HanXRQChr02g0038011, HanXRQChr17g0541071, HanXRQChr06g0181941, HanXRQChr16g0514641, HanXRQChr04g0118111, HanXRQChr13g0395591, HanXRQChr12g0374441, HanXRQChr13g0420671,
HanXRQChr15g0473971, HanXRQChr15g0487841, HanXRQChr11g0335451, HanXRQChr01g0024591, HanXRQChr01g0013021, HanXRQChr13g0417631, HanXRQChr17g0540211, HanXRQChr05g0150011, HanXRQChr08g0210081, HanXRQChr08g0225711, HanXRQChr09g0265531, HanXRQChr12g0361921, HanXRQChr05g0149341, HanXRQChr01g0014741, HanXRQChr09g0264251, HanXRQChr11g0322011, HanXRQChr17g0552551, HanXRQChr04g0123731, HanXRQChr04g0103511, HanXRQChr02g0049621, HanXRQChr02g0058891, HanXRQChr04g0108001, HanXRQChr02g0043331, HanXRQChr06g0173061, HanXRQChr04g0100261,
HanXRQChr05g0133711, HanXRQChr06g0166741, HanXRQChr15g0474121, HanXRQChr04g0125441, HanXRQChr17g0540861, HanXRQChr14g0453021, HanXRQChr14g0441101, HanXRQChr05g0158011, HanXRQChr11g0340071, HanXRQChr04g0126501, HanXRQChr16g0501441, HanXRQChr09g0274561, HanXRQChr08g0222431, HanXRQChr16g0507561, HanXRQChr12g0355191, HanXRQChr15g0473091, HanXRQChr15g0475641, HanXRQChr16g0503921, HanXRQChr04g0106521, HanXRQChr17g0541691, HanXRQChr11g0348151, HanXRQChr12g0376721, HanXRQChr11g0324881, HanXRQChr10g0318301, HanXRQChr04g0104021,
HanXRQChr13g0393761, HanXRQChr09g0270311, HanXRQChr08g0233131, HanXRQChr03g0091681, HanXRQChr09g0244621, HanXRQChr08g0235001, HanXRQChr12g0359201, HanXRQChr17g0556811, HanXRQChr14g0433541, HanXRQChr00c0225g0572731, HanXRQChr14g0454301, HanXRQChr09g0263911, HanXRQChr09g0251431, HanXRQChr14g0427941, HanXRQChr09g0255011, HanXRQChr09g0265001, HanXRQChr02g0053811, HanXRQChr12g0354451, HanXRQChr14g0435881, HanXRQChr12g0382151, HanXRQChr13g0392851, HanXRQChr12g0376761, HanXRQChr15g0467481, HanXRQChr09g0273821, HanXRQChr14g0460381,
HanXRQChr02g0040141, HanXRQChr11g0325601, HanXRQChr13g0400331, HanXRQChr04g0111921, HanXRQChr10g0298681, HanXRQChr14g0447691, HanXRQChr04g0095991, HanXRQChr15g0473861, HanXRQChr08g0210751, HanXRQChr03g0085841, HanXRQChr05g0154351, HanXRQChr12g0376731, HanXRQChr03g0071001, HanXRQChr04g0123721, HanXRQChr17g0550771, HanXRQChr10g0277721, HanXRQChr09g0258281, HanXRQChr05g0138461, HanXRQChr07g0200321, HanXRQChr09g0258011, HanXRQChr06g0169631, HanXRQChr09g0256261, HanXRQChr10g0283841, HanXRQChr05g0133991, HanXRQChr05g0138561,
HanXRQChr09g0263681, HanXRQChr05g0163381, HanXRQChr01g0017711, HanXRQChr10g0303201, HanXRQChr15g0481421, HanXRQChr17g0544571, HanXRQChr14g0431481, HanXRQChr11g0324601, HanXRQChr03g0084331, HanXRQChr15g0497461, HanXRQChr16g0508461, HanXRQChr07g0190141, HanXRQChr14g0439181, HanXRQChr09g0270871, HanXRQChr04g0119391, HanXRQChr16g0503441, HanXRQChr13g0396721, HanXRQChr16g0500101, HanXRQChr14g0455691, HanXRQChr15g0490441, HanXRQChr06g0168831, HanXRQChr16g0506841, HanXRQChr13g0404211, HanXRQChr13g0393171, HanXRQChr17g0568271
